Organism: Acetobacteroides hydrogenigenes. Proteins placed by automatic annotation (unreviewed entries).

Member: 3-deoxy-8-phosphooctulonate synthase (EC 2.5.1.55). Genes: CLV25_103266 (A0A4R2ETE5)
  D-arabinose 5-phosphate + phosphoenolpyruvate + H2O = 3-deoxy-alpha-D-manno-2-octulosonate-8-phosphate + phosphate [RHEA:14053]

Pathway: lipopolysaccharide biosynthesis (bacterial outer membrane biogenesis) in Acetobacteroides hydrogenigenes.
